Pathway: Cysteine and methionine metabolism - Candidatus Bandiella numerosa
KEGG pathway bnu00270
Organism: Candidatus Bandiella numerosa (Prokaryotes > Bacteria > Alphaproteobacteria > Bandiella)
The steps and any description are KEGG's general ones. This genome's genes are matched to them by orthology.
Class: Metabolism > Amino acid metabolism

Cysteine and methionine are sulfur-containing amino acids. Cysteine is synthesized from serine through different pathways in different organism groups. In bacteria and plants, cysteine is converted from serine (via acetylserine) by transfer of hydrogen sulfide. In animals, methionine-derived homocysteine is used as sulfur source and its condensation product with serine (cystathionine) is converted to cysteine. Cysteine is metabolized to pyruvate in multiple routes. Methionine is an essential amino acid, which animals cannot synthesize. In bacteria and plants, methionine is synthesized from aspartate. S-Adenosylmethionine (SAM), synthesized from methionine and ATP, is a methyl group donor in many important transfer reactions including DNA methylation for regulation of gene expression. SAM may also be used to regenerate methionine in the methionine salvage pathway.

## Reactions
  L-Methionine => S-Adenosyl-L-methionine. Orthophosphate + Diphosphate + S-Adenosyl-L-methionine <=> ATP + L-Methionine + H2O (R00177, EC 2.5.1.6). Catalysed by S-adenosylmethionine synthetase: metK (N3Z17_06395).
  5'-Methylthioadenosine => S-Methyl-5-thio-D-ribose 1-phosphate. 5'-Methylthioadenosine + Orthophosphate <=> Adenine + S-Methyl-5-thio-D-ribose 1-phosphate (R01402, EC 2.4.2.28). Catalysed by purine-nucleoside/S-methyl-5'-thioadenosine phosphorylase / adenosine deaminase: pgeF (N3Z17_06775).
  L-Aspartate => 4-Phospho-L-aspartate. ATP + L-Aspartate <=> ADP + 4-Phospho-L-aspartate (R00480, EC 2.7.2.4). Catalysed by aspartate kinase: N3Z17_05550.
  4-Phospho-L-aspartate => L-Aspartate 4-semialdehyde. L-Aspartate 4-semialdehyde + Orthophosphate + NADP+ <=> 4-Phospho-L-aspartate + NADPH + H+ (R02291, EC 1.2.1.11). Catalysed by aspartate-semialdehyde dehydrogenase: N3Z17_00210.
  (S)-2-Aminobutanoate => gamma-L-Glutamyl-L-2-aminobutyrate. ATP + L-Glutamate + (S)-2-Aminobutanoate <=> ADP + Orthophosphate + gamma-L-Glutamyl-L-2-aminobutyrate (R10993, EC 6.3.2.2). Catalysed by glutamate---cysteine ligase: gshA (N3Z17_06780).
  gamma-L-Glutamyl-L-2-aminobutyrate => Ophthalmate. ATP + gamma-L-Glutamyl-L-2-aminobutyrate + Glycine <=> ADP + Orthophosphate + Ophthalmate (R10994, EC 6.3.2.3). Catalysed by glutathione synthase: gshB (N3Z17_00320).
  3-Sulfino-L-alanine => 3-Sulfinylpyruvate. 3-Sulfino-L-alanine + 2-Oxoglutarate <=> 3-Sulfinylpyruvate + L-Glutamate (R02619, EC 2.6.1.1). Catalysed by aspartate aminotransferase: N3Z17_03110.
  L-Cysteine <=> Mercaptopyruvate. L-Cysteine + 2-Oxoglutarate <=> Mercaptopyruvate + Glutamate (R00896, EC 2.6.1.1). Catalysed by aspartate aminotransferase: N3Z17_03110.
  L-Cysteate <=> 3-Sulfopyruvate. L-Cysteate + 2-Oxoglutarate <=> 3-Sulfopyruvate + L-Glutamate (R02433, EC 2.6.1.1). Catalysed by aspartate aminotransferase: N3Z17_03110.
  (2R)-3-Sulfolactate <=> 3-Sulfopyruvate. (2R)-3-Sulfolactate + NAD+ <=> 3-Sulfopyruvate + NADH + H+ (R07136, EC 1.1.1.37). Catalysed by malate dehydrogenase: mdh (N3Z17_00645).

## Compounds on the reference map, across all species
S-Adenosyl-L-methionine; S-Adenosyl-L-homocysteine; Pyruvate; L-Alanine; L-Aspartate; Glutathione; Sulfate; L-Serine; L-Methionine; Sulfite; L-Cysteine; 2-Oxobutanoate; L-Homocysteine; 5'-Methylthioadenosine; 3-Phospho-D-glycerate; L-Homoserine; Hydrogen sulfide; Methanethiol; L-Aspartate 4-semialdehyde; L-Cystine; L-Cysteate; 3-Sulfino-L-alanine; D-Cysteine; Mercaptopyruvate; O-Acetyl-L-serine; O-Phospho-L-serine; O-Acetyl-L-homoserine; O-Succinyl-L-homoserine; S-Adenosylmethioninamine; 4-Methylthio-2-oxobutanoic acid; 1-Aminocyclopropane-1-carboxylate; L-Homocystine; Thiocysteine; Dehydroalanine; L-Cystathionine; (S)-2-Aminobutanoate; L-Methionine S-oxide; 4-Phospho-L-aspartate; 5-Methylthio-D-ribose; N-Formylmethionine; 3-Phosphonooxypyruvate; S-Inosyl-L-homocysteine; S-Ribosyl-L-homocysteine; S-Methyl-5-thio-D-ribose 1-phosphate; S-Methyl-5-thio-D-ribulose 1-phosphate; Nicotianamine; Aminoacyl-L-methionine; S-Glutathionyl-L-cysteine; 3-Sulfinylpyruvate; 3-Sulfopyruvate; 3-Mercaptolactate; S-Sulfo-L-cysteine; Ethylene; 3-(Methylthio)propanoate; Sulfur dioxide; 1-Deoxy-D-xylulose 5-phosphate; HSO3-; (S)-3-Sulfolactate; (2R)-3-Sulfolactate; 1,2-Dihydroxy-5-(methylthio)pent-1-en-3-one; 2,3-Diketo-5-methylthiopentyl-1-phosphate; 2-Hydroxy-3-keto-5-methylthiopentenyl-1-phosphate; N-Acyl-L-homoserine lactone; 5'-S-Methyl-5'-thioinosine; gamma-L-Glutamyl-L-2-aminobutyrate; Ophthalmate; S-Methyl-1-thio-D-xylulose 5-phosphate

## Related pathways
  Glycolysis / Gluconeogenesis; Alanine, aspartate and glutamate metabolism; Glycine, serine and threonine metabolism; Glutathione metabolism; Pyruvate metabolism; Propanoate metabolism; Pantothenate and CoA biosynthesis; Terpenoid backbone biosynthesis
